30170.t000557 targets (part 1 of 3)
Ricinus communis, PlantRegMap

Method: promoter scan with the factor's binding motif, no further support

Genes with the motif in their promoter (4961):
27810.t000014 29983.t000211 27451.t000004 30147.t000200 29676.t000059 30143.t000013 29908.t000280 30152.t000029 30190.t000520 30170.t000700 29822.t000130 29842.t000112 30130.t000007 43540.t000002 29948.t000027 29577.t000021 28535.t000007 30078.t000068 30089.t000005 29666.t000003 29782.t000003 29639.t000008 29908.t000235 29851.t000104 30010.t000018
30147.t000462 29841.t000122 29725.t000005 30073.t000068 29619.t000011 29827.t000057 30027.t000021 28076.t000002 29841.t000148 29458.t000001 30170.t000229 30138.t000032 29568.t000016 30131.t000337 29686.t000033 29791.t000003 30147.t000187 29785.t000013 29679.t000013 29888.t000009 29647.t000040 29900.t000042 30174.t000334 30147.t000340 27914.t000023
29983.t000100 29358.t000001 30073.t000007 30078.t000043 29897.t000006 29739.t000050 30128.t000498 29889.t000114 29827.t000126 30170.t000637 29739.t000162 30190.t000145 29794.t000096 30026.t000004 27446.t000025 29912.t000082 29908.t000033 30027.t000040 29904.t000041 29908.t000133 29685.t000002 28515.t000015 29628.t000005 29851.t000109 29813.t000036
29846.t000002 29738.t000020 29661.t000026 29729.t000076 29822.t000023 29983.t000090 28976.t000010 29986.t000007 27613.t000011 30008.t000018 30170.t000678 49526.t000002 30074.t000014 30174.t000487 28540.t000001 29917.t000095 27524.t000009 28320.t000040 29629.t000053 29826.t000011 51971.t000003 30073.t000066 30154.t000023 29832.t000011 29726.t000118
29780.t000068 29888.t000018 30010.t000023 29908.t000254 29912.t000308 30025.t000007 29577.t000001 30066.t000041 30147.t000298 29844.t000123 30115.t000046 30169.t000101 29848.t000165 29759.t000007 29929.t000005 30078.t000101 30205.t000047 28308.t000003 29814.t000026 29864.t000053 29929.t000072 29863.t000018 28281.t000012 28713.t000002 29624.t000007
30128.t000450 30170.t000379 29739.t000135 29929.t000211 30109.t000001 29983.t000044 30169.t000327 28838.t000007 30131.t000196 30170.t000148 30122.t000016 30138.t000029 30074.t000035 30170.t000574 29728.t000024 30128.t000337 30190.t000192 28011.t000002 30147.t000402 30143.t000031 29993.t000012 28752.t000016 29589.t000019 30138.t000068 29917.t000064
30147.t000204 29801.t000175 29967.t000006 29790.t000037 30074.t000007 30198.t000030 29647.t000083 29804.t000052 29676.t000084 27843.t000008 29825.t000005 29801.t000039 29930.t000006 30003.t000001 29904.t000038 29676.t000066 29966.t000012 29633.t000019 38288.t000002 30146.t000059 29673.t000002 29848.t000209 46317.t000001 29582.t000001 30226.t000044
29005.t000002 29842.t000106 30073.t000100 30120.t000013 29904.t000172 30042.t000005 30055.t000068 30004.t000009 29981.t000023 30202.t000004 30147.t000664 29650.t000011 29687.t000013 28872.t000014 30063.t000044 53582.t000001 28962.t000026 30094.t000003 30146.t000014 30174.t000136 29799.t000021 29709.t000058 29728.t000020 30147.t000567 29648.t000062
29761.t000010 29844.t000070 30174.t000059 29660.t000007 28049.t000003 27717.t000002 29475.t000006 30221.t000012 29468.t000002 30099.t000071 28694.t000012 29917.t000049 29977.t000007 29989.t000015 29827.t000124 29333.t000067 29813.t000059 29884.t000007 29844.t000055 28355.t000005 29836.t000030 30078.t000046 30068.t000124 29827.t000073 29629.t000091
29726.t000180 29681.t000063 29751.t000109 30130.t000008 29794.t000083 30174.t000270 29728.t000050 50236.t00001 29669.t000007 30078.t000064 29790.t000048 28281.t000006 27970.t000001 30190.t000360 29968.t000033 29623.t000002 29630.t000018 27914.t000008 30138.t000164 29908.t000107 30170.t000017 29646.t000063 30174.t000299 29908.t000277 29734.t000006
29818.t000010 30170.t000780 30009.t000020 29917.t000048 42241.t000001 27985.t000058 29841.t000066 29628.t000029 29864.t000063 29964.t000006 30148.t000021 29728.t000021 29673.t000035 30128.t000378 29900.t000079 29830.t000047 30024.t000039 29736.t000085 29927.t000006 29772.t000005 30131.t000235 28076.t000018 28470.t000017 28458.t000003 30026.t000033
30128.t000033 30147.t000523 30147.t000311 29801.t000072 30190.t000505 29647.t000086 29599.t000002 30221.t000043 29827.t000113 28525.t000006 30169.t000294 29200.t000004 30131.t000339 29705.t000010 28161.t000013 30136.t000027 29822.t000125 30190.t000525 30190.t000506 27810.t000041 29728.t000042 29883.t000043 30131.t000080 29648.t000086 29850.t000015
29804.t000022 30074.t000034 29908.t000226 29883.t000092 30169.t000350 28752.t000009 30180.t000011 29854.t000005 30099.t000070 30131.t000357 30170.t000169 29719.t000005 30190.t000085 30131.t000101 29603.t000003 28705.t000003 28492.t000013 30068.t000038 30169.t000006 29912.t000056 29216.t000003 30131.t000319 27985.t000032 30005.t000038 29827.t000099
27940.t000002 30027.t000032 29705.t000012 29693.t000043 29885.t000002 29788.t000012 27904.t000012 30068.t000002 29333.t000004 30111.t000021 30170.t000602 29761.t000028 29629.t000065 29485.t000003 30074.t000030 27436.t000009 30209.t000032 48912.t000001 30131.t000441 29693.t000125 29966.t000001 30170.t000716 30128.t000011 29688.t000007 30055.t000025
29904.t000167 29780.t000073 30026.t000063 29739.t000029 29597.t000017 29854.t000013 28806.t000005 30190.t000241 28827.t000001 28320.t000067 29634.t000089 29728.t000027 28152.t000018 29830.t000069 29801.t000121 30190.t000465 29749.t000004 29726.t000206 30190.t000336 29844.t000110 30147.t000633 28452.t000001 29863.t000037 30170.t000275 28802.t000002
29815.t000017 30068.t000066 29611.t000011 30026.t000052 29660.t000029 29778.t000002 29462.t000007 29662.t000019 30073.t000080 30026.t000035 29703.t000068 29586.t000003 29640.t000007 30189.t000046 29988.t000003 30221.t000002 30114.t000024 30147.t000414 29646.t000015 29912.t000188 30156.t000045 29706.t000061 29838.t000058 27436.t000017 30076.t000243
29805.t000058 29785.t000047 29637.t000039 29929.t000122 29848.t000142 30042.t000009 29784.t000002 30169.t000020 29917.t000024 29864.t000065 29792.t000022 29908.t000216 30171.t000001 29661.t000014 29842.t000005 29989.t000022 30190.t000306 30190.t000045 28842.t000018 29993.t000041 28449.t000001 29703.t000001 29747.t000028 29993.t000009 29743.t000004
29780.t000050 29691.t000004 29826.t000021 30190.t000207 29726.t000076 29912.t000010 28617.t000007 29931.t000009 29848.t000095 30063.t000011 29929.t000245 30174.t000168 29883.t000090 29597.t000014 28872.t000013 30005.t000037 30148.t000026 29742.t000049 29816.t000014 29747.t000011 54140.t000001 29820.t000058 30190.t000404 29917.t000013 29669.t000005
29577.t000012 29933.t000070 29841.t000123 29822.t000082 30204.t000057 29929.t000154 29929.t000256 29912.t000089 29739.t000015 30190.t000464 30075.t000029 28281.t000014 30006.t000013 29908.t000248 29739.t000163 29775.t000001 29822.t000118 30004.t000016 29333.t000055 29993.t000007 28609.t000004 29908.t000218 29739.t000205 30026.t000051 29666.t000042
29739.t000149 30190.t000021 30174.t000430 29805.t000066 30147.t000547 29996.t000001 29669.t000015 29805.t000004 29908.t000225 29607.t000011 30174.t000456 30204.t000065 30131.t000322 30073.t000023 27699.t000006 30190.t000472 29653.t000006 30174.t000031 30170.t000069 30147.t000272 30027.t000044 29904.t000004 30169.t000190 28179.t000002 29751.t000048
29993.t000001 30170.t000146 30131.t000344 30128.t000077 29901.t000005 28637.t000006 29733.t000003 29822.t000176 29970.t000042 29631.t000030 29983.t000144 29818.t000018 30174.t000232 30021.t000001 29718.t000001 30128.t000125 29703.t000008 30100.t000006 28838.t000005 29439.t000001 29983.t000138 29904.t000066 30131.t000264 29728.t000044 29933.t000056
29648.t000084 29647.t000061 27751.t000007 29912.t000152 28691.t000002 29613.t000013 27985.t000006 29883.t000058 29598.t000028 29807.t000001 30055.t000052 29983.t000175 28180.t000022 30078.t000066 28752.t000018 30068.t000034 29927.t000029 29848.t000057 30009.t000001 30147.t000695 30156.t000001 30076.t000066 28883.t000033 29813.t000020 30099.t000052
29848.t000108 29917.t000054 29848.t000153 29900.t000091 30138.t000122 30147.t000632 29703.t000065 29822.t000179 29687.t000038 29816.t000021 30147.t000276 29889.t000135 28616.t000001 30110.t000021 30174.t000012 27749.t000017 29877.t000013 30074.t000061 30190.t000504 29848.t000043 30076.t000227 29600.t000028 29005.t000006 30078.t000120 30099.t000034
29609.t000025 29707.t000003 29648.t000082 29844.t000172 29776.t000011 29915.t000005 27956.t000009 29634.t000079 28147.t000002 29676.t000009 29776.t000023 30170.t000488 27401.t000017 28830.t000013 29900.t000080 46574.t000005 29848.t000229 30131.t000137 30169.t000187 27916.t000005 29908.t000057 29931.t000002 28664.t000001 29609.t000037 30138.t000023
29841.t000160 29841.t000111 30169.t000189 30000.t000007 30146.t000157 29841.t000083 29904.t000067 29792.t000009 29691.t000006 29589.t000074 30152.t000003 30138.t000007 30152.t000001 29916.t000024 29851.t000113 30170.t000776 29333.t000033 27647.t000002 28629.t000019 29827.t000030 29794.t000090 29727.t000003 29171.t000004 30076.t000041 29908.t000190
29848.t000203 28498.t000001 29250.t000012 29578.t000002 28565.t000017 29842.t000183 30190.t000086 30190.t000056 29912.t000123 29848.t000086 30042.t000006 29801.t000071 28650.t000002 28312.t000003 30128.t000130 29912.t000243 29619.t000013 30131.t000042 28842.t000027 29841.t000108 30078.t000114 60628.t00001 30152.t000064 29806.t000008 29889.t000047
30170.t000380 27769.t000001 29912.t000106 27798.t000019 29869.t000037 30128.t000266 29739.t000134 30174.t000328 30169.t000383 29739.t000040 29686.t000044 29740.t000026 28470.t000009 29676.t000071 30128.t000311 28470.t000010 29805.t000067 28035.t000010 29595.t000002 28690.t000001 29912.t000132 30074.t000032 28657.t000005 30147.t000399 30147.t000421
29797.t000019 29838.t000017 29647.t000067 29804.t000034 29863.t000011 28192.t000010 28962.t000028 30171.t000016 28308.t000001 29948.t000002 30059.t000006 29904.t000091 29642.t000009 30170.t000023 28694.t000010 30078.t000002 30170.t000767 30169.t000081 29742.t000059 29651.t000015 29907.t000022 29889.t000161 28629.t000017 30084.t000009 29608.t000010
56962.t000004 29589.t000056 30131.t000318 29976.t000002 30054.t000025 30167.t000040 28644.t000026 30128.t000329 29732.t000019 29889.t000137 29279.t000006 30076.t000009 30110.t000020 27471.t000003 29237.t000001 30169.t000083 29666.t000036 28180.t000015 29970.t000052 29706.t000023 30190.t000486 30146.t000171 29767.t000009 28281.t000001 30111.t000032
30136.t000011 29841.t000109 29822.t000150 29756.t000022 29983.t000038 29790.t000042 29010.t000011 30128.t000082 30131.t000253 29912.t000059 29751.t000078 29603.t000016 30138.t000091 29794.t000027 52313.t000001 28543.t000001 29764.t000001 27637.t000006 29841.t000127 29680.t000083 30183.t000035 30204.t000011 29615.t000001 29739.t000041 30131.t000276
29680.t000041 29676.t000027 29661.t000032 30170.t000572 29428.t000017 29751.t000032 30190.t000083 30113.t000026 30076.t000001 27798.t000009 29628.t000014 30174.t000335 28713.t000003 29867.t000008 29044.t000002 29684.t000014 30131.t000417 29729.t000072 30204.t000051 29908.t000174 29780.t000045 30156.t000016 29929.t000171 30128.t000394 30039.t000008
30146.t000127 29794.t000043 29889.t000165 30073.t000046 27538.t000014 29883.t000088 29676.t000028 29692.t000002 29794.t000110 29820.t000035 30170.t000263 29908.t000330 29929.t000269 29982.t000007 30147.t000394 29993.t000028 29908.t000252 30226.t000026 28752.t000008 30169.t000379 28320.t000060 30074.t000029 29589.t000053 29794.t000014 29980.t000007
29603.t000028 27758.t000009 28650.t000004 29827.t000001 30128.t000102 29163.t000001 29765.t000012 29908.t000094 29462.t000003 29693.t000097 29900.t000018 29826.t000036 28718.t000002 29656.t000003 29739.t000181 29751.t000011 29634.t000005 27964.t000012 37640.t000001 30174.t000278 30032.t000014 27958.t000001 49681.t000001 28166.t000026 29842.t000134
30221.t000014 29745.t000009 30174.t000189 29794.t000144 29601.t000014 29917.t000028 29912.t000053 49792.t000001 29991.t000003 30170.t000211 30148.t000047 28966.t000001 30170.t000592 29706.t000080 29609.t000026 29935.t000001 30128.t000091 29765.t000021 29589.t000073 29966.t000007 28166.t000034 27717.t000003 29585.t000010 29822.t000161 29409.t000005
29929.t000198 29660.t000030 29610.t000016 30169.t000192 30174.t000007 29851.t000147 30174.t000462 30073.t000004 29869.t000003 29994.t000019 29708.t000006 30169.t000351 29827.t000008 28644.t000015 29681.t000011 29924.t000002 29844.t000162 30076.t000033 29736.t000006 29908.t000180 30128.t000487 30128.t000037 30116.t000016 29822.t000022 30131.t000268
30193.t000008 30076.t000116 30138.t000252 29912.t000049 29868.t000012 29930.t000016 29729.t000056 29904.t000087 30041.t000013 29757.t000048 29751.t000029 28606.t000004 29733.t000015 29726.t000161 28966.t000021 30205.t000042 29842.t000048 27732.t000003 29811.t000021 29769.t000018 30183.t000033 30154.t000015 29983.t000043 29842.t000202 29722.t000004
29634.t000004 29942.t000026 30111.t000010 29807.t000014 29818.t000016 30024.t000067 30042.t000029 30128.t000267 30147.t000758 29981.t000018 30169.t000162 29869.t000030 30128.t000170 30059.t000013 29727.t000019 29838.t000025 27956.t000008 30147.t000197 30170.t000095 29794.t000149 29957.t000001 29579.t000004 30190.t000517 29662.t000004 29736.t000012
29623.t000007 30190.t000165 29794.t000055 27504.t000006 29758.t000009 29976.t000019 29908.t000301 29647.t000091 29610.t000015 29826.t000019 30066.t000021 30162.t000023 28446.t000001 29904.t000146 29584.t000006 30190.t000266 30076.t000125 30174.t000029 38489.t000001 29908.t000092 29634.t000102 29683.t000005 29854.t000036 30174.t000235 30190.t000389
27916.t000002 29794.t000032 29333.t000022 29616.t000009 28320.t000029 29908.t000049 29900.t000052 30128.t000029 29751.t000088 30076.t000172 29794.t000173 36771.t000001 29900.t000002 28830.t000008 30174.t000085 29706.t000067 30039.t000014 29648.t000015 30170.t000476 60629.t00001 29676.t000058 29172.t000013 33703.t000001 29653.t000010 29601.t000023
30169.t000016 29814.t000007 29933.t000059 30055.t000101 29631.t000031 29589.t000032 30169.t000361 29851.t000036 29772.t000014 30089.t000023 30174.t000288 30174.t000287 30146.t000023 29759.t000006 30130.t000012 30072.t000035 30065.t000029 29636.t000013 52526.t000002 28644.t000029 29818.t000022 29633.t000022 30170.t000659 28830.t000002 29929.t000227
28498.t000003 29826.t000017 30147.t000182 30147.t000716 29629.t000089 30128.t000146 29158.t000009 31052.t000001 29596.t000037 29603.t000018 29762.t000018 30147.t000475 30128.t000351 58195.t000001 27955.t000002 29686.t000001 28462.t000003 29729.t000027 29747.t000039 30174.t000281 30170.t000648 28348.t000001 29666.t000059 29726.t000141 30147.t000572
30174.t000079 29929.t000095 30147.t000643 29929.t000160 30076.t000169 28193.t000003 52296.t000001 29968.t000001 30147.t000741 29657.t000027 28152.t000007 29681.t000074 28543.t000004 29822.t000069 29589.t000018 29732.t000013 30174.t000564 46127.t000001 30071.t000013 30169.t000180 30174.t000099 29583.t000002 30147.t000759 29851.t000003 29848.t000226
29751.t000117 30005.t000024 30174.t000117 30156.t000007 29807.t000020 29726.t000112 29974.t000004 29917.t000056 30152.t000045 30147.t000145 30226.t000053 27647.t000009 29656.t000030 29822.t000187 30169.t000303 29820.t000022 28507.t000002 30170.t000251 30147.t000032 30131.t000251 28301.t000001 30078.t000121 29654.t000002 28014.t000001 30174.t000114
29680.t000071 30169.t000376 30128.t000004 30226.t000038 32496.t000002 30190.t000320 27568.t000011 30147.t000395 30131.t000404 29826.t000003 30078.t000018 27467.t000009 28152.t000027 27985.t000033 29634.t000078 29308.t000007 29726.t000150 29801.t000051 29912.t000198 29999.t000001 29848.t000093 30131.t000266 30111.t000014 29863.t000067 30170.t000189
30064.t000016 30174.t000239 28610.t000002 29794.t000098 30170.t000401 29986.t000068 29912.t000011 29794.t000124 29693.t000010 50826.t000002 29904.t000009 28492.t000022 30147.t000031 30128.t000156 29675.t000005 30143.t000057 29816.t000005 29794.t000127 30147.t000234 29737.t000008 30147.t000656 30131.t000219 30098.t000042 29895.t000002 30147.t000044
29158.t000004 29783.t000010 30054.t000001 30041.t000003 30174.t000105 37113.t00001 30068.t000039 30027.t000009 30008.t000043 29908.t000090 29629.t000018 29630.t000016 30170.t000580 30032.t000029 29756.t000033 30115.t000081 29005.t000004 29904.t000140 30089.t000034 30147.t000079 29583.t000005 29908.t000122 29877.t000021 29629.t000019 29636.t000038
29890.t000001 29819.t000003 28402.t000002 28179.t000006 30205.t000020 28016.t000004 29733.t000010 29981.t000010 30198.t000004 28629.t000012 30131.t000177 30064.t000013 30189.t000023 29703.t000049 27394.t000003 29841.t000023 29830.t000049 33465.t000001 29676.t000006 30146.t000090 29762.t000003 29609.t000002 29628.t000023 30106.t000014 29885.t000001
29739.t000152 30170.t000582 29409.t000017 27524.t000004 30138.t000003 29912.t000304 29627.t000003 27894.t000037 30170.t000615 29792.t000002 28546.t000001 29708.t000002 27798.t000034 29662.t000015 30068.t000148 28644.t000034 29602.t000001 41929.t000001 29586.t000022 29816.t000006 29828.t000008 30146.t000102 29646.t000064 29917.t000053 29908.t000289
30170.t000219 30155.t000041 30000.t000018 30128.t000226 28297.t000001 29820.t000023 29726.t000079 30068.t000072 29908.t000322 29842.t000203 30186.t000028 29910.t000025 29716.t000013 29914.t000005 29912.t000241 29932.t000018 30190.t000073 30063.t000045 30066.t000036 29904.t000143 29737.t000015 30042.t000013 29672.t000001 30204.t000032 29780.t000011
28469.t000001 29637.t000032 29736.t000049 29625.t000033 28271.t000001 29676.t000072 29794.t000111 29758.t000011 28909.t000002 30147.t000268 29739.t000160 30147.t000334 30131.t000383 28830.t000011 29977.t000003 30147.t000403 30148.t000053 29728.t000032 30170.t000060 29693.t000036 29657.t000021 29801.t000179 28320.t000003 30138.t000189 30128.t000249
29739.t000146 42076.t000008 29681.t000076 30156.t000036 30073.t000105 30114.t000006 28657.t000024 29929.t000298 29630.t000014 30003.t000007 29791.t000014 29591.t000003 29929.t000260 29600.t000001 29900.t000012 30156.t000050 30169.t000283 30147.t000144 30221.t000009 30146.t000104 29739.t000211 29651.t000010 30168.t000004 30150.t000025 29813.t000096
30066.t000015 30170.t000004 29881.t000004 54179.t000002 30138.t000224 30174.t000089 30068.t000042 29080.t000007 29813.t000078 30226.t000061 29726.t000214 30146.t000085 27916.t000007 29801.t000184 29827.t000041 30128.t000107 29828.t000007 30147.t000218 29841.t000029 29745.t000016 30128.t000018 29783.t000019 29728.t000036 35486.t000001 29841.t000013
29801.t000013 29693.t000019 30075.t000033 29703.t000078 29844.t000024 29742.t000034 29158.t000005 29994.t000018 29863.t000041 29900.t000085 30157.t000023 29950.t000060 30025.t000011 30170.t000172 29158.t000007 29988.t000008 29908.t000178 30076.t000119 30147.t000382 29805.t000006 30178.t000013 29648.t000107 27860.t000001 30128.t000179 30138.t000135
29842.t000043 29629.t000069 29889.t000162 30169.t000321 28657.t000015 57604.t000001 30024.t000053 29794.t000103 29889.t000189 29794.t000006 30152.t000034 30006.t000009 29588.t000002 30190.t000082 30169.t000009 29901.t000018 29827.t000146 29912.t000238 30131.t000089 29794.t000084 29698.t000001 29992.t000015 30198.t000020 30152.t000059 29933.t000057
28962.t000019 30174.t000400 30156.t000004 28708.t000003 29747.t000034 29660.t000017 29044.t000010 29657.t000026 29912.t000221 29929.t000069 27940.t000009 27996.t000004 29709.t000056 29092.t000014 30189.t000037 29816.t000026 30147.t000106 35093.t000001 29948.t000032 30170.t000540 30131.t000189 29904.t000144 30068.t000107 30169.t000296 29841.t000071
30106.t000006 29726.t000186 29814.t000027 29827.t000072 30146.t000192 30217.t000013 30190.t000401 30170.t000162 29703.t000048 30162.t000001 30170.t000223 28320.t000005 29889.t000027 29957.t000038 30131.t000187 30190.t000023 29912.t000129 27985.t000028 29729.t000025 29844.t000119 29908.t000288 30174.t000488 29842.t000014 29634.t000018 29751.t000014
30170.t000072 29976.t000004 29983.t000026 28152.t000014 29585.t000011 30189.t000039 29656.t000004 27810.t000031 30131.t000437 29983.t000022 29908.t000270 27716.t000001 30170.t000298 30075.t000030 29606.t000005 29933.t000017 29584.t000012 29588.t000014 27647.t000008 30169.t000174 28842.t000042 30204.t000084 29653.t000013 29794.t000155 29904.t000016
29929.t000264 29969.t000007 27538.t000006 30138.t000080 30174.t000510 41909.t000001 30075.t000053 29912.t000200 30131.t000335 29912.t000086 29676.t000029 29806.t000016 29409.t000012 30152.t000033 29914.t000009 30143.t000024 29003.t000001 30142.t000024 29736.t000023 30072.t000007 30111.t000025 29912.t000093 29736.t000033 55768.t000002 30039.t000005
28748.t000004 29747.t000007 29506.t000010 27704.t000008 30131.t000392 30094.t000002 30089.t000004 30169.t000045 28838.t000011 29838.t000005 27810.t000004 29832.t000004 27699.t000009 30136.t000039 29801.t000111 29908.t000098 29813.t000058 30174.t000018 29908.t000176 30174.t000522 29869.t000059 27751.t000008 28515.t000004 29158.t000008 30065.t000014
29983.t000184 30152.t000046 29848.t000082 29953.t000015 30015.t000003 30094.t000006 29848.t000262 29908.t000075 29333.t000070 30147.t000270 30136.t000044 29668.t000018 28966.t000017 29830.t000073 29629.t000040 29889.t000146 30055.t000039 29848.t000001 30146.t000107 28567.t000001 29636.t000020 30147.t000516 29820.t000033 29801.t000180 29950.t000069
29666.t000014 30174.t000361 30024.t000065 29756.t000012 30136.t000050 30156.t000015 29650.t000010 30147.t000617 29706.t000015 29805.t000075 29983.t000055 30064.t000017 30008.t000003 29983.t000020 30190.t000290 29976.t000014 29586.t000017 30136.t000017 30154.t000013 29904.t000017 29648.t000103 30066.t000010 30048.t000011 30170.t000496 29908.t000008
29794.t000194 29807.t000030 29844.t000146 29748.t000002 28629.t000023 30147.t000193 29907.t000008 29785.t000002 30190.t000354 30089.t000020 30146.t000162 29820.t000009 30170.t000224 30174.t000128 29964.t000004 29719.t000004 30162.t000044 29154.t000012 29092.t000021 30128.t000128 29968.t000019 29848.t000100 30078.t000069 29889.t000066 29010.t000009
30059.t000020 30190.t000005 29852.t000045 29838.t000034 29693.t000048 29806.t000025 30045.t000002 29634.t000043 28732.t000001 29927.t000039 29838.t000062 29726.t000211 29804.t000043 29738.t000044 29584.t000007 29841.t000128 28883.t000012 30131.t000122 30115.t000040 29889.t000013 29737.t000006 30054.t000017 28324.t000026 28592.t000008 30190.t000437
30143.t000058 30190.t000059 29485.t000001 29957.t000049 27964.t000023 29970.t000038 29632.t000003 29900.t000058 29741.t000006 29851.t000066 29681.t000051 30131.t000014 29681.t000064 29889.t000112 29630.t000034 29848.t000021 29762.t000023 30143.t000052 29822.t000113 27613.t000026 29969.t000011 30128.t000223 30155.t000024 29633.t000026 29826.t000012
29648.t000097 30078.t000051 30078.t000131 29739.t000170 30147.t000563 27504.t000021 29883.t000002 29851.t000119 30147.t000465 29767.t000003 30190.t000234 29912.t000281 28657.t000021 29848.t000196 27561.t000001 30190.t000532 30068.t000012 29729.t000089 30138.t000223 30009.t000003 29826.t000004 30125.t000001 29986.t000001 28162.t000006 30131.t000364
29933.t000052 29864.t000049 29929.t000302 29630.t000021 27810.t000008 29929.t000014 30190.t000415 30076.t000237 29805.t000022 30073.t000034 29910.t000039 30174.t000076 29709.t000001 28392.t000006 53582.t000002 30076.t000232 30128.t000098 29820.t000045 30128.t000168 30170.t000206 30122.t000002 30174.t000402 30174.t000486 28470.t000024 29973.t000009
29762.t000006 30146.t000077 29948.t000007 30078.t000007 29726.t000155 30147.t000377 29883.t000060 29996.t000003 29250.t000010 30138.t000044 30148.t000014 30040.t000002 30068.t000149 30170.t000797 30202.t000015 29613.t000008 29660.t000005 29729.t000065 30190.t000440 29668.t000005 29994.t000007 29780.t000083 29681.t000054 28589.t000001 29813.t000055
